Protoporphyrin-IX biosynthesis in Shewanella amazonensis SB2B

Class: Porphyrin-containing compound metabolism. Proteins placed by automatic annotation (unreviewed entries).

Sub-pathway: coproporphyrinogen-III from 5-aminolevulinate
Step 1 of 4: porphobilinogen synthase (EC 4.2.1.24). Genes: Sama_3211 (A1SAK7)
  2 5-aminolevulinate = porphobilinogen + 2 H2O + H(+) [RHEA:24064]
Step 2 of 4: hydroxymethylbilane synthase (EC 2.5.1.61). Genes: hemC (Sama_3254, A1SAQ0)
  4 porphobilinogen + H2O = hydroxymethylbilane + 4 NH4(+) [RHEA:13185]
Step 3 of 4: uroporphyrinogen-III synthase (EC 4.2.1.75). Genes: Sama_3255 (A1SAQ1)
  hydroxymethylbilane = uroporphyrinogen III + H2O [RHEA:18965]

Sub-pathway: protoporphyrinogen-IX from coproporphyrinogen-III (AdoMet route)
Step 1 of 1: coproporphyrinogen dehydrogenase (EC 1.3.98.3). Genes: Sama_0086 (A1S1P2)
  coproporphyrinogen III + 2 S-adenosyl-L-methionine = protoporphyrinogen IX + 2 5'-deoxyadenosine + 2 L-methionine + 2 CO2 [RHEA:15425]

Sub-pathway: protoporphyrin-IX from protoporphyrinogen-IX
Step 1 of 1: protoporphyrinogen IX dehydrogenase (quinone) (EC 1.3.5.3). Genes: hemG (Sama_0036, A1S1J2)
  protoporphyrinogen IX + 3 a menaquinone = protoporphyrin IX + 3 a menaquinol [RHEA:27409]
  protoporphyrinogen IX + 3 a quinone = protoporphyrin IX + 3 a quinol [RHEA:65032]
  protoporphyrinogen IX + 3 a ubiquinone = protoporphyrin IX + 3 a ubiquinol [RHEA:63936]
Step 1 of 1: protoporphyrinogen IX dehydrogenase (quinone) (EC 1.3.5.3). Genes: hemG (Sama_0038, A1S1J4), hemG (Sama_2882, A1S9M8)
  protoporphyrinogen IX + 3 a ubiquinone = protoporphyrin IX + 3 a ubiquinol [RHEA:63936]
  protoporphyrinogen IX + 3 a menaquinone = protoporphyrin IX + 3 a menaquinol [RHEA:27409]
  protoporphyrinogen IX + 3 a quinone = protoporphyrin IX + 3 a quinol [RHEA:65032]
